Cytoskeleton organisation > microtubular network > Kinesin microtubule-based motor protein activities > motor protein (Kinesin-10)
Brassica oleracea, MapMan bin assignment (PLAZA 5.0)

Identifier: 20.1.3.9
Parent bin: Cytoskeleton organisation > microtubular network > Kinesin microtubule-based motor protein activities

Genes assigned to this bin (6):
BolC9t60153H, BolC7t44905H, BolC3t19937H, BolC4t25718H, BolC9t53663H, BolC3t12654H
